L-proline degradation into L-glutamate in Peterkaempfera bronchialis

Class: Amino-acid degradation. Proteins placed by automatic annotation (unreviewed entries).

Sub-pathway: L-glutamate from L-proline
Step 1 of 2: proline dehydrogenase (EC 1.5.5.2). Genes: C7M71_023680 (A0A345T1U9)
  L-proline + a quinone = (S)-1-pyrroline-5-carboxylate + a quinol + H(+) [RHEA:23784]
Step 2 of 2: L-glutamate gamma-semialdehyde dehydrogenase (EC 1.2.1.88). Genes: pruA (C7M71_000875, A0A345SR85), pruA (C7M71_023675, A0A345T1U8)
  L-glutamate 5-semialdehyde + NAD(+) + H2O = L-glutamate + NADH + 2 H(+) [RHEA:30235]
